Lipid IV(A) biosynthesis in Buttiauxella izardii

Class: Glycolipid biosynthesis. Proteins placed by automatic annotation (unreviewed entries).

Sub-pathway: lipid IV(A) from (3R)-3-hydroxytetradecanoyl-[acyl-carrier-protein] and UDP-N-acetyl-alpha-D-glucosamine
Step 1 of 6: acyl-[acyl-carrier-protein]--UDP-N-acetylglucosamine O-acyltransferase (EC 2.3.1.129). Genes: lpxA (D6029_05565, A0A3A5JUR0)
  a (3R)-hydroxyacyl-[ACP] + UDP-N-acetyl-alpha-D-glucosamine = a UDP-3-O-[(3R)-3-hydroxyacyl]-N-acetyl-alpha-D-glucosamine + holo-[ACP] [RHEA:67812]
Step 2 of 6: UDP-3-O-acyl-N-acetylglucosamine deacetylase (EC 3.5.1.108). Genes: lpxC (D6029_01275, A0A3A5K4A8)
  a UDP-3-O-[(3R)-3-hydroxyacyl]-N-acetyl-alpha-D-glucosamine + H2O = a UDP-3-O-[(3R)-3-hydroxyacyl]-alpha-D-glucosamine + acetate [RHEA:67816]
Step 3 of 6: UDP-3-O-(3-hydroxymyristoyl)glucosamine N-acyltransferase (EC 2.3.1.191). Genes: lpxD (D6029_05555, A0A3A5JUG0)
  a UDP-3-O-[(3R)-3-hydroxyacyl]-alpha-D-glucosamine + a (3R)-hydroxyacyl-[ACP] = a UDP-2-N,3-O-bis[(3R)-3-hydroxyacyl]-alpha-D-glucosamine + holo-[ACP] + H(+) [RHEA:53836]
  UDP-3-O-[(3R)-3-hydroxytetradecanoyl]-alpha-D-glucosamine + (3R)-hydroxytetradecanoyl-[ACP] = UDP-2-N,3-O-bis[(3R)-3-hydroxytetradecanoyl]-alpha-D-glucosamine + holo-[ACP] + H(+) [RHEA:17817]
Step 4 of 6: UDP-2,3-diacylglucosamine diphosphatase (EC 3.6.1.54). Genes: lpxH (D6029_06285, A0A3A5K0L4)
  UDP-2-N,3-O-bis[(3R)-3-hydroxytetradecanoyl]-alpha-D-glucosamine + H2O = 2-N,3-O-bis[(3R)-3-hydroxytetradecanoyl]-alpha-D-glucosaminyl 1-phosphate + UMP + 2 H(+) [RHEA:25213]
Step 5 of 6: lipid-A-disaccharide synthase (EC 2.4.1.182). Genes: lpxB (D6029_05570, A0A3A5K1Y4)
  a lipid X + a UDP-2-N,3-O-bis[(3R)-3-hydroxyacyl]-alpha-D-glucosamine = a lipid A disaccharide + UDP + H(+) [RHEA:67828]
  2-N,3-O-bis[(3R)-3-hydroxytetradecanoyl]-alpha-D-glucosaminyl 1-phosphate + UDP-2-N,3-O-bis[(3R)-3-hydroxytetradecanoyl]-alpha-D-glucosamine = lipid A disaccharide (E. coli) + UDP + H(+) [RHEA:22668]
Step 6 of 6: tetraacyldisaccharide 4'-kinase (EC 2.7.1.130). Genes: lpxK (D6029_12950, A0A3A5JPE0)
  a lipid A disaccharide + ATP = a lipid IVA + ADP + H(+) [RHEA:67840]
